Pathway: Steroid biosynthesis - Roseimicrobium sp. ORNL1
KEGG pathway roo00100
Organism: Roseimicrobium sp. ORNL1 (Prokaryotes > Bacteria > Verrucomicrobiota > Roseimicrobium)
The steps and any description are KEGG's general ones. This genome's genes are matched to them by orthology.
Class: Metabolism > Lipid metabolism

[Reactions]
Delta7-Avenasterol => 5-Dehydroavenasterol. Delta7-Avenasterol + 2 Ferrocytochrome b5 + Oxygen + 2 H+ <=> 5-Dehydroavenasterol + 2 Ferricytochrome b5 + 2 H2O (R07486, EC 1.14.19.20). Catalysed by Delta7-sterol 5-desaturase: G5S37_14740.
Episterol => 5-Dehydroepisterol. Episterol + 2 Ferrocytochrome b5 + Oxygen + 2 H+ <=> 5-Dehydroepisterol + 2 Ferricytochrome b5 + 2 H2O (R07491, EC 1.14.19.20). Catalysed by Delta7-sterol 5-desaturase: G5S37_14740.
trans,trans-Farnesyl diphosphate => Presqualene diphosphate. 2 trans,trans-Farnesyl diphosphate <=> Diphosphate + Presqualene diphosphate (R00702, EC 2.5.1.21). Catalysed by farnesyl-diphosphate farnesyltransferase: G5S37_18030.
Presqualene diphosphate => Squalene. Presqualene diphosphate + NADPH + H+ <=> Diphosphate + Squalene + NADP+ (R02872, EC 2.5.1.21). Catalysed by farnesyl-diphosphate farnesyltransferase: G5S37_18030.
Lathosterol => 7-Dehydrocholesterol. Lathosterol + 2 Ferrocytochrome b5 + Oxygen + 2 H+ <=> 7-Dehydrocholesterol + 2 Ferricytochrome b5 + 2 H2O (R07215, EC 1.14.19.20). Catalysed by Delta7-sterol 5-desaturase: G5S37_14740.
Episterol => 5,7,24(28)-Ergostatrienol. Episterol + 2 Ferrocytochrome b5 + Oxygen + 2 H+ <=> 5,7,24(28)-Ergostatrienol + 2 Ferricytochrome b5 + 2 H2O (R07505). Catalysed by Delta7-sterol 5-desaturase: G5S37_14740.
